A KEGG organism pathway
Organism: Candidatus Purcelliella pentastirinorum (Prokaryotes > Bacteria > Enterobacteria > Purcelliella)
The steps and any description are KEGG's general ones. This genome's genes are matched to them by orthology.

[Genes]
  C9I82_359: Serine acetyltransferase [K00640; EC 2.3.1.30]

Name of this pathway: Exopolysaccharide biosynthesis - Candidatus Purcelliella pentastirinorum
KEGG pathway ppet00543
Class: Metabolism > Glycan biosynthesis and metabolism
